Pathway: Sulfur relay system - Actomonas lomoniglobus
KEGG pathway slom04122
Organism: Actomonas lomoniglobus (Prokaryotes > Bacteria > Verrucomicrobiota > Actomonas)
Projected from a reference pathway through KEGG orthologs, so not all of it need apply to this organism.
Class: Genetic Information Processing > Folding, sorting and degradation

Ubiquitin and ubiquitin-like proteins (Ubls) are signalling messengers that control many cellular functions, such as cell proliferation, apoptosis, and DNA repair. It is suggested that Ub-protein modification evolved from prokaryotic sulfurtransfer systems. Molybdenum cofactor (Moco) and thiamin are sulfur-containing cofactors whose biosynthesis includes a key sulfur transfer step that uses unique sulfur carrier proteins, MoaD and ThiS. Ubiquitin, MoaD, and ThiS are all structurally related proteins whose C-termini are activated through adenylation by homologous E1-like enzymes. s2T biosynthesis may share similar chemistry with Moco and thiamin synthesis. In Saccharomyces cerevisiae, Urm1 and Uba4 function as part of a ubl protein conjugation system, though they have sequence homology to bacterial sulfur-transfer enzymes and the ability to function in sulfur transfer.

Interactions and regulation (reference wiring, genes placed by orthology):
Key: -> activation, -| inhibition, => induced expression, =| repressed expression, --- binding, -+- dissociation, ..> indirect effect, -/- lost interaction, ... state change.
PXH66_12925 [iscS] -> PXH66_02840 [TST]
PXH66_17695 [moaD] --- moeB
PXH66_17695 [moaD] -> PXH66_17700 [MOCS2B]
PXH66_12925 [iscS] -> moeB

Genes:
PXH66_12925: aminotransferase class V-fold PLP-dependent enzyme [K04487; EC 2.8.1.7]
PXH66_02840: sulfurtransferase [K01011; EC 2.8.1.1, 2.8.1.2]
mnmA (PXH66_04885): tRNA 2-thiouridine(34) synthase MnmA [K00566; EC 2.8.1.13]
PXH66_17700: molybdenum cofactor biosynthesis protein MoaE [K03635; EC 2.8.1.12]
moaA (PXH66_17680): GTP 3',8-cyclase MoaA [K03639; EC 4.1.99.22]
PXH66_17695: MoaD/ThiS family protein [K03636]
moeB (PXH66_05570): molybdopterin-synthase adenylyltransferase MoeB [K21147; EC 2.7.7.80, 2.7.7.-, 2.8.1.11, 2.8.1.-]
moaC (PXH66_17690): cyclic pyranopterin monophosphate synthase MoaC [K03637; EC 4.6.1.17]
mog (PXH66_11710): molybdopterin adenylyltransferase [K03831; EC 2.7.7.75]
